Endometrial cancer - Dipodomys merriami (Merriam's kangaroo rat)
KEGG pathway dmer05213
Organism: Dipodomys merriami (Merriam's kangaroo rat) (Eukaryotes > Animals > Mammals > Rodents)
The steps and any description are KEGG's general ones. This genome's genes are matched to them by orthology.
Only part of this genome's gene assignments is listed here.
Class: Human Diseases > Cancer: specific types

Interactions and regulation (reference wiring, genes placed by orthology)
Pten has lost its interaction with Phosphatidylinositol-3,4,5-trisphosphate.
Egf activates Egfr.
Egfr activates Pik3ca group (Pik3ca, Pik3cb, Pik3cd, Pik3r3, Pik3r2, Pik3r1, 138827160 [PIK3CA_B_D]) and Grb2.
Grb2 activates Sos1/Sos2.
Sos1/Sos2 activates Hras group (Hras, Kras, Nras, 138818570 [HRAS]).
Hras group activates Braf/Araf/138824822 [RAF1].
Braf/Araf/138824822 [RAF1] activates Map2k1 by phosphorylation.
Map2k1 activates Mapk1/138841723 [ERK] by phosphorylation.
Mapk1/138841723 [ERK] activates Elk1 by phosphorylation.
Pik3ca group is linked to 138814630 [PDPK1] and Ilk via Phosphatidylinositol-3,4,5-trisphosphate.
Ilk activates Akt3/138811222 [AKT] by phosphorylation.
Akt3/138811222 [AKT] inhibits Casp9/138814823 [CASP9] and Foxo3 by phosphorylation.
138814630 [PDPK1] activates Akt3/138811222 [AKT] by phosphorylation.
Kras activates Braf/Araf/138824822 [RAF1].
The complex of Axin2/138825376 [AXIN1] + Gsk3b + Apc2/Apc has lost its interaction with Ctnnb1.
Ctnnb1 activates Tcf7/Tcf7l2/Lef1.
Tcf7/Tcf7l2/Lef1 induces expression of Myc and Ccnd1.
Tp53 has lost its interaction with Cdkn1a, Gadd45a group (Gadd45a, Gadd45g, 138807585 [GADD45], 138813927 [GADD45]), Bax, Bak1, Ddb2 and 138833017 [POLK]/138834385 [POLK].

Genes
Pik3ca (138806468): phosphatidylinositol-4,5-bisphosphate 3-kinase catalytic subunit alpha/beta/delta [K00922; EC 2.7.1.153]
Pik3cb (138816015): phosphatidylinositol-4,5-bisphosphate 3-kinase catalytic subunit alpha/beta/delta [K00922; EC 2.7.1.153]
138827160: phosphatidylinositol-4,5-bisphosphate 3-kinase catalytic subunit alpha/beta/delta [K00922; EC 2.7.1.153]
Pik3cd (138838149): phosphatidylinositol-4,5-bisphosphate 3-kinase catalytic subunit alpha/beta/delta [K00922; EC 2.7.1.153]
Pten (138825871): phosphatidylinositol-3,4,5-trisphosphate 3-phosphatase and dual-specificity protein phosphatase PTEN [K01110; EC 3.1.3.16, 3.1.3.48, 3.1.3.67]
Apc2 (138817846): adenomatosis polyposis coli protein [K02085]
Apc (138837357): adenomatosis polyposis coli protein [K02085]
Ctnnb1 (138823960): catenin beta 1 [K02105]
138825376: axin-1 isoform X1 [K02157]
Bax (138812814): (RefSeq) apoptosis regulator BAX [K02159]
Tcf7 (138807914): transcription factor 7 [K02620]
Pik3r3 (138803392): phosphoinositide-3-kinase regulatory subunit alpha/beta/delta [K02649]
Pik3r2 (138817677): phosphoinositide-3-kinase regulatory subunit alpha/beta/delta [K02649]
Pik3r1 (138832963): phosphoinositide-3-kinase regulatory subunit alpha/beta/delta [K02649]
Hras (138813003): GTPase HRas [K02833]
138818570: GTPase HRas [K02833]
Gsk3b (138832329): glycogen synthase kinase 3 beta [K03083; EC 2.7.11.26]
Sos1 (138829216): son of sevenless [K03099]
Sos2 (138830886): son of sevenless [K03099]
138833017: DNA polymerase kappa-like isoform X1 [K03511; EC 2.7.7.7]
138834385: DNA polymerase kappa-like isoform X1 [K03511; EC 2.7.7.7]
Egf (138826992): (RefSeq) pro-epidermal growth factor [K04357]
Egfr (138809444): epidermal growth factor receptor [K04361; EC 2.7.10.1]
Grb2 (138807343): growth factor receptor-bound protein 2 [K04364]
Braf (138809860): B-Raf proto-oncogene serine/threonine-protein kinase [K04365; EC 2.7.11.1]
138824822: RAF proto-oncogene serine/threonine-protein kinase isoform X1 [K04366; EC 2.7.11.1]
Map2k1 (138808865): mitogen-activated protein kinase kinase 1 [K04368; EC 2.7.12.2]
Mapk1 (138808266): mitogen-activated protein kinase 1 [K04371; EC 2.7.11.24]
138841723: mitogen-activated protein kinase 3 [K04371; EC 2.7.11.24]
Elk1 (138840375): ETS domain-containing protein Elk-1 [K04375]
Myc (138806005): Myc proto-oncogene protein [K04377]
Axin2 (138807398): axin 2 [K04385]
138814823: caspase 9 [K04399; EC 3.4.22.62]
Casp9 (138838413): caspase 9 [K04399; EC 3.4.22.62]
138807585: growth arrest and DNA-damage-inducible protein [K04402]
138813927: growth arrest and DNA-damage-inducible protein [K04402]
Gadd45a (138829456): growth arrest and DNA-damage-inducible protein [K04402]
Gadd45g (138834585): growth arrest and DNA-damage-inducible protein [K04402]
Tp53 (138813222): (RefSeq) cellular tumor antigen p53 [K04451]
138811222: RAC-beta serine/threonine-protein kinase [K04456; EC 2.7.11.1]
Akt3 (138841229): RAC-gamma serine/threonine-protein kinase isoform X1 [K04456; EC 2.7.11.1]
Tcf7l2 (138803881): transcription factor 7-like 2 [K04491]
Lef1 (138826977): lymphoid enhancer-binding factor 1 [K04492]
Ccnd1 (138818680): G1/S-specific cyclin-D1 [K04503]
Erbb2 (138831056): receptor tyrosine-protein kinase erbB-2 [K05083; EC 2.7.10.1]
Ctnna2 (138804684): catenin alpha [K05691]
Ctnna3 (138826051): catenin alpha [K05691]
Ctnna1 (138837378): catenin alpha [K05691]
Ilk (138836481): integrin-linked kinase [K06272; EC 2.7.11.1]
138814630: 3-phosphoinositide-dependent protein kinase 1 isoform X1 [K06276; EC 2.7.11.1]
Cdkn1a (138828122): cyclin-dependent kinase inhibitor 1A [K06625]
Kras (138820008): GTPase KRas [K07827]
Nras (138816569): GTPase NRas [K07828]
Mlh1 (138816641): (RefSeq) DNA mismatch repair protein Mlh1 isoform X1 [K08734]
Araf (138840378): A-Raf proto-oncogene serine/threonine-protein kinase [K08845; EC 2.7.11.1]
Foxo3 (138819412): forkhead box protein O3 [K09408]
Ddb2 (138833922): (RefSeq) DNA damage-binding protein 2 isoform X1 [K10140]
Bak1 (138828159): (RefSeq) bcl-2 homologous antagonist/killer [K14021]
